# FAM72B
Organism: Homo sapiens
Evidence: text mining, prediction, high-throughput screens or automatic expansion of pathway diagrams; not curated as such by hand
Identifier: Q86X60
Protein name: Protein FAM72B

Text-mined or predicted regulation:
- Transcription factors without a cited paper, each regulates transcription of FAM72B: CEBPA, FOS, FOXP1, MITF [PAZAR, DoRothEA confidence D]; SP1 [ENCODE-proximal]

Intercellular roles and location: intracellular